Riboflavin biosynthesis in Frateuria terrea

Class: Cofactor biosynthesis. Proteins placed by automatic annotation (unreviewed entries).

Sub-pathway: 2-hydroxy-3-oxobutyl phosphate from D-ribulose 5-phosphate
Step 1 of 1: 3,4-dihydroxy-2-butanone-4-phosphate synthase (EC 4.1.99.12). Genes: ribB (SAMN04487997_1003, A0A1H6RHG8)
  D-ribulose 5-phosphate = (2S)-2-hydroxy-3-oxobutyl phosphate + formate + H(+) [RHEA:18457]

Sub-pathway: 5-amino-6-(D-ribitylamino)uracil from GTP
Step 2 of 4: diaminohydroxyphosphoribosylaminopyrimidine deaminase (EC 3.5.4.26); 5-amino-6-(5-phosphoribosylamino)uracil reductase (EC 1.1.1.193). Genes: SAMN04487997_1009 (A0A1H6R4K8)
  2,5-diamino-6-hydroxy-4-(5-phosphoribosylamino)-pyrimidine + H2O + H(+) = 5-amino-6-(5-phospho-D-ribosylamino)uracil + NH4(+) [RHEA:21868]
  5-amino-6-(5-phospho-D-ribitylamino)uracil + NADP(+) = 5-amino-6-(5-phospho-D-ribosylamino)uracil + NADPH + H(+) [RHEA:17845]

Sub-pathway: riboflavin from 2-hydroxy-3-oxobutyl phosphate and 5-amino-6-(D-ribitylamino)uracil
Step 1 of 2: 6,7-dimethyl-8-ribityllumazine synthase (EC 2.5.1.78). Genes: ribH (SAMN04487997_1001, A0A1H6RFH2)
  (2S)-2-hydroxy-3-oxobutyl phosphate + 5-amino-6-(D-ribitylamino)uracil = 6,7-dimethyl-8-(1-D-ribityl)lumazine + phosphate + 2 H2O + H(+) [RHEA:26152]
